AMP biosynthesis via de novo pathway in Allorhizobium ampelinum S4

Class: Purine metabolism. Proteins placed by automatic annotation (unreviewed entries).

Sub-pathway: AMP from IMP
Step 1 of 2: adenylosuccinate synthase (EC 6.3.4.4). Genes: purA (Avi_7550, B9K5L1)
  IMP + L-aspartate + GTP = N(6)-(1,2-dicarboxyethyl)-AMP + GDP + phosphate + 2 H(+) [RHEA:15753]
Step 2 of 2: adenylosuccinate lyase (EC 4.3.2.2). Genes: purB (Avi_2417, B9JWU6)
  N(6)-(1,2-dicarboxyethyl)-AMP = fumarate + AMP [RHEA:16853]
  (2S)-2-[5-amino-1-(5-phospho-beta-D-ribosyl)imidazole-4-carboxamido]succinate = 5-amino-1-(5-phospho-beta-D-ribosyl)imidazole-4-carboxamide + fumarate [RHEA:23920]
